UMP biosynthesis via de novo pathway in Amycolatopsis australiensis

Class: Pyrimidine metabolism. Proteins placed by automatic annotation (unreviewed entries).

Sub-pathway: (S)-dihydroorotate from bicarbonate
Step 1 of 3: carbamoyl-phosphate synthase (glutamine-hydrolyzing) (EC 6.3.5.5); glutaminase (EC 3.5.1.2). Genes: carA (SAMN04489730_7095, A0A1K1SXV4)
  hydrogencarbonate + L-glutamine + 2 ATP + H2O = carbamoyl phosphate + L-glutamate + 2 ADP + phosphate + 2 H(+) [RHEA:18633]
  L-glutamine + H2O = L-glutamate + NH4(+) [RHEA:15889]
Step 1 of 3: carbamoyl-phosphate synthase (glutamine-hydrolyzing) (EC 6.3.5.5); carbamoyl-phosphate synthase (ammonia) (EC 6.3.4.16). Genes: carB (SAMN04489730_7094, A0A1K1SX80)
  hydrogencarbonate + L-glutamine + 2 ATP + H2O = carbamoyl phosphate + L-glutamate + 2 ADP + phosphate + 2 H(+) [RHEA:18633]
  hydrogencarbonate + NH4(+) + 2 ATP = carbamoyl phosphate + 2 ADP + phosphate + 2 H(+) [RHEA:18029]
Step 2 of 3: aspartate carbamoyltransferase (EC 2.1.3.2). Genes: pyrB (SAMN04489730_7098, A0A1K1SX32)
  carbamoyl phosphate + L-aspartate = N-carbamoyl-L-aspartate + phosphate + H(+) [RHEA:20013]
Step 3 of 3: dihydroorotase (EC 3.5.2.3). Genes: pyrC (SAMN04489730_7097, A0A1K1SX88)
  (S)-dihydroorotate + H2O = N-carbamoyl-L-aspartate + H(+) [RHEA:24296]

Sub-pathway: orotate from (S)-dihydroorotate (quinone route)
Step 1 of 1: dihydroorotate dehydrogenase (quinone) (EC 1.3.5.2). Genes: pyrD (SAMN04489730_4134, A0A1K1RWJ9)
  (S)-dihydroorotate + a quinone = orotate + a quinol [RHEA:30187]

Sub-pathway: UMP from orotate
Step 1 of 2: orotate phosphoribosyltransferase (EC 2.4.2.10). Genes: pyrE (SAMN04489730_1442, A0A1K1Q7N2)
  orotidine 5'-phosphate + diphosphate = orotate + 5-phospho-alpha-D-ribose 1-diphosphate [RHEA:10380]
Step 2 of 2: orotidine-5'-phosphate decarboxylase (EC 4.1.1.23). Genes: SAMN04489730_7093 (A0A1K1SWY1)
  orotidine 5'-phosphate + H(+) = UMP + CO2 [RHEA:11596]
